Aminoacyl-tRNA synthetases in Sulfuriflexus mobilis aks1

Genome GCF_003967195.1 (Gammaproteobacteria); 22 of 26 orthologous groups present.

- AlaS, Alanyl-tRNA synthetase (COG0013; EC 6.1.1.7): EL386_RS09665 (WP_197722050.1, 868 aa)
  tRNA(Ala) + L-alanine + ATP = L-alanyl-tRNA(Ala) + AMP + diphosphate
- ArgS, Arginyl-tRNA synthetase (COG0018; EC 6.1.1.19): EL386_RS00550 (WP_126452233.1, 589 aa)
  tRNA(Arg) + L-arginine + ATP = L-arginyl-tRNA(Arg) + AMP + diphosphate
- AspS, Aspartyl-tRNA synthetase (COG0173; EC 6.1.1.12): EL386_RS03860 (WP_126453606.1, 592 aa)
  tRNA(Asp) + L-aspartate + ATP = L-aspartyl-tRNA(Asp) + AMP + diphosphate
- CysS, Cysteinyl-tRNA synthetase (COG0215; EC 6.1.1.16): EL386_RS10400 (WP_126455965.1, 465 aa)
  tRNA(Cys) + L-cysteine + ATP = L-cysteinyl-tRNA(Cys) + AMP + diphosphate
- GatA, Asp-tRNAAsn/Glu-tRNAGln amidotransferase A subunit or related amidase (COG0154; EC 6.3.5.7): EL386_RS02735 (WP_126453073.1, 484 aa)
  L-glutamyl-tRNA(Gln) + L-glutamine + ATP + H2O = L-glutaminyl-tRNA(Gln) + L-glutamate + ADP + phosphate + H(+)
- GatB, Asp-tRNAAsn/Glu-tRNAGln amidotransferase B subunit (COG0064): EL386_RS02740 (WP_126453076.1, 478 aa)
- GatC, Asp-tRNAAsn/Glu-tRNAGln amidotransferase C subunit (COG0721): EL386_RS02730 (WP_126453070.1, 95 aa)
- GlyS, Glycyl-tRNA synthetase beta subunit (COG0751; EC 6.1.1.14): EL386_RS00040 (WP_126452049.1, 696 aa)
  tRNA(Gly) + glycine + ATP = glycyl-tRNA(Gly) + AMP + diphosphate
- GlyQ, Glycyl-tRNA synthetase alpha subunit (COG0752; EC 6.1.1.14): EL386_RS00045 (WP_126452051.1, 303 aa)
  tRNA(Gly) + glycine + ATP = glycyl-tRNA(Gly) + AMP + diphosphate
- HisS, Histidyl-tRNA synthetase (COG0124; EC 6.1.1.21): EL386_RS05190 (WP_126454103.1, 431 aa)
  tRNA(His) + L-histidine + ATP = L-histidyl-tRNA(His) + AMP + diphosphate + H(+)
- IleS, Isoleucyl-tRNA synthetase (COG0060; EC 6.1.1.5): EL386_RS11530 (WP_126456359.1, 943 aa)
  tRNA(Ile) + L-isoleucine + ATP = L-isoleucyl-tRNA(Ile) + AMP + diphosphate
- LeuS, Leucyl-tRNA synthetase (COG0495; EC 6.1.1.4): EL386_RS03070 (WP_126453255.1, 841 aa)
  tRNA(Leu) + L-leucine + ATP = L-leucyl-tRNA(Leu) + AMP + diphosphate
- LysU, Lysyl-tRNA synthetase (class II) (COG1190; EC 6.1.1.6): EL386_RS09115 (WP_126455496.1, 497 aa)
  tRNA(Lys) + L-lysine + ATP = L-lysyl-tRNA(Lys) + AMP + diphosphate
- MetG, Methionyl-tRNA synthetase (COG0143; EC 6.1.1.10): EL386_RS04590 (WP_126453879.1, 684 aa)
  tRNA(Met) + L-methionine + ATP = L-methionyl-tRNA(Met) + AMP + diphosphate
- PheS, Phenylalanyl-tRNA synthetase alpha subunit (COG0016; EC 6.1.1.20): EL386_RS08580 (WP_126455306.1, 345 aa)
  tRNA(Phe) + L-phenylalanine + ATP = L-phenylalanyl-tRNA(Phe) + AMP + diphosphate + H(+)
- PheT, Phenylalanyl-tRNA synthetase beta subunit (COG0072; EC 6.1.1.20): EL386_RS08575 (WP_126455304.1, 792 aa)
  tRNA(Phe) + L-phenylalanine + ATP = L-phenylalanyl-tRNA(Phe) + AMP + diphosphate + H(+)
- ProS, Prolyl-tRNA synthetase (COG0442; EC 6.1.1.15): EL386_RS04775 (WP_126453945.1, 569 aa)
  tRNA(Pro) + L-proline + ATP = L-prolyl-tRNA(Pro) + AMP + diphosphate
- SerS, Seryl-tRNA synthetase (COG0172; EC 6.1.1.11): EL386_RS08285 (WP_126455199.1, 425 aa)
  (1) tRNA(Ser) + L-serine + ATP = L-seryl-tRNA(Ser) + AMP + diphosphate + H(+). (2) tRNA(Sec) + L-serine + ATP = L-seryl-tRNA(Sec) + AMP + diphosphate + H(+)
- TrpS, Tryptophanyl-tRNA synthetase (COG0180; EC 6.1.1.2): EL386_RS06920 (WP_172597649.1, 405 aa)
  tRNA(Trp) + L-tryptophan + ATP = L-tryptophyl-tRNA(Trp) + AMP + diphosphate + H(+)
- TyrS, Tyrosyl-tRNA synthetase (COG0162; EC 6.1.1.1): EL386_RS12925 (WP_126456645.1, 396 aa)
  tRNA(Tyr) + L-tyrosine + ATP = L-tyrosyl-tRNA(Tyr) + AMP + diphosphate + H(+)
- ThrS, Threonyl-tRNA synthetase (COG0441; EC 6.1.1.3): EL386_RS08600 (WP_126455313.1, 641 aa)
  tRNA(Thr) + L-threonine + ATP = L-threonyl-tRNA(Thr) + AMP + diphosphate + H(+)
- ValS, Valyl-tRNA synthetase (COG0525; EC 6.1.1.9): EL386_RS04960 (WP_126454012.1, 943 aa)
  tRNA(Val) + L-valine + ATP = L-valyl-tRNA(Val) + AMP + diphosphate
Not found in this genome: AsnS (COG0017), GRS1 (COG0423), LysS (COG1384), SepRS (COG2024)
